Organism: Escherichia coli K-12 sub MG1655, genome GCF_000005845.2 (Gammaproteobacteria); 43 of 67 orthologous groups of one pathway present.

- DusA, tRNA-dihydrouridine synthase (COG0042; EC 1.3.1.91): b2140 (NP_416645.1, 315 aa), b3260 (NP_417726.1, 321 aa), b4049 (NP_418473.3, 345 aa)
  (1) 5,6-dihydrouridine(20) in tRNA + NADP(+) = uridine(20) in tRNA + NADPH + H(+). (2) 5,6-dihydrouridine(20) in tRNA + NAD(+) = uridine(20) in tRNA + NADH + H(+)
- MiaA, tRNA A37 N6-isopentenylltransferase MiaA (COG0324; EC 2.5.1.75): b4171 (NP_418592.1, 316 aa)
  adenosine(37) in tRNA + dimethylallyl diphosphate = N(6)-dimethylallyladenosine(37) in tRNA + diphosphate
- MiaB, tRNA A37 methylthiotransferase MiaB (COG0621; EC 2.8.4.3): b0661 (NP_415194.1, 474 aa), b0835 (NP_415356.1, 441 aa)
  N(6)-dimethylallyladenosine(37) in tRNA + (sulfur carrier)-SH + AH2 + 2 S-adenosyl-L-methionine = 2-methylsulfanyl-N(6)-dimethylallyladenosine(37) in tRNA + (sulfur carrier)-H + 5'-deoxyadenosine + L-methionine + A + S-adenosyl-L-homocysteine + 2 H(+)
- TsaB, tRNA A37 threonylcarbamoyladenosine modification protein TsaB (COG1214): b1807 (NP_416321.1, 231 aa)
- TsaC, tRNA A37 threonylcarbamoyladenosine synthetase subunit TsaC/SUA5/YrdC (COG0009; EC 2.7.7.87): b1267 (NP_415783.6, 206 aa), b3282 (NP_417741.1, 190 aa)
  L-threonine + hydrogencarbonate + ATP = L-threonylcarbamoyladenylate + diphosphate + H2O
- TsaD, tRNA A37 threonylcarbamoyltransferase TsaD (COG0533; EC 2.3.1.234): b3064 (NP_417536.1, 337 aa)
  L-threonylcarbamoyladenylate + adenosine(37) in tRNA = N(6)-L-threonylcarbamoyladenosine(37) in tRNA + AMP + H(+)
- TsaE, tRNA A37 threonylcarbamoyladenosine biosynthesis protein TsaE (COG0802): b4168 (NP_418589.1, 153 aa)
- TcdA, tRNA A37 threonylcarbamoyladenosine dehydratase (COG1179): b2812 (NP_417292.1, 268 aa)
- Bud32, tRNA A37 threonylcarbamoyltransferase component Bud32 (COG3642): b2237 (NP_416740.1, 216 aa)
- TrmB, tRNA G46 N7-methylase TrmB (COG0220; EC 2.1.1.33): b2960 (NP_417435.1, 239 aa)
  guanosine(46) in tRNA + S-adenosyl-L-methionine = N(7)-methylguanosine(46) in tRNA + S-adenosyl-L-homocysteine
- TrmD, tRNA G37 N-methylase TrmD (COG0336; EC 2.1.1.228): b2607 (NP_417098.1, 255 aa)
  guanosine(37) in tRNA + S-adenosyl-L-methionine = N(1)-methylguanosine(37) in tRNA + S-adenosyl-L-homocysteine + H(+)
- MnmA, tRNA U34 2-thiouridine synthase MnmA/TrmU, contains the PP-loop ATPase domain (COG0482; EC 2.8.1.13): b1133 (NP_415651.4, 368 aa)
  S-sulfanyl-L-cysteinyl-[protein] + uridine(34) in tRNA + AH2 + ATP = 2-thiouridine(34) in tRNA + L-cysteinyl-[protein] + A + AMP + diphosphate + H(+)
- MnmC, tRNA U34 5-methylaminomethyl-2-thiouridine-forming methyltransferase MnmC (COG4121; EC 2.1.1.61): b2324 (NP_416827.4, 668 aa)
  5-aminomethyl-2-thiouridine(34) in tRNA + S-adenosyl-L-methionine = 5-methylaminomethyl-2-thiouridine(34) in tRNA + S-adenosyl-L-homocysteine + H(+)
- MnmE, tRNA U34 5-carboxymethylaminomethyl modifying GTPase MnmE/TrmE (COG0486): b3706 (NP_418162.1, 454 aa)
- MnmG, tRNA U34 5-carboxymethylaminomethyl modifying enzyme MnmG/GidA (COG0445): b3741 (NP_418197.1, 629 aa)
- PcnB, tRNA nucleotidyltransferase/poly(A) polymerase (COG0617; EC 2.7.7.72): b0143 (NP_414685.4, 465 aa), b3056 (NP_417528.1, 412 aa)
  a tRNA precursor + 2 CTP + ATP = a tRNA with a 3' CCA end + 3 diphosphate
- QueA, S-adenosylmethionine:tRNA-ribosyltransferase-isomerase (queuine synthetase) (COG0809; EC 2.4.99.17): b0405 (NP_414939.1, 356 aa)
  7-aminomethyl-7-carbaguanosine(34) in tRNA + S-adenosyl-L-methionine = epoxyqueuosine(34) in tRNA + adenine + L-methionine + 2 H(+)
- QueC, 7-cyano-7-deazaguanine synthase (queuosine biosynthesis) (COG0603; EC 6.3.4.20): b0444 (NP_414978.1, 231 aa)
  7-carboxy-7-carbaguanine + NH4(+) + 2 ATP = 7-cyano-7-carbaguanine + 2 AMP + 2 diphosphate + 2 H(+)
- QueD, 6-pyruvoyl-tetrahydropterin synthase (COG0720; EC 4.1.2.50): b2765 (NP_417245.1, 121 aa)
  7,8-dihydroneopterin 3'-triphosphate + H2O = 6-carboxy-5,6,7,8-tetrahydropterin + triphosphate + acetaldehyde + 2 H(+)
- QueE, 7-carboxy-7-deazaguanine synthase NrdG/QueE (COG0602; EC:4.3.99.3): b2777 (NP_417257.1, 223 aa), b4237 (NP_418658.1, 154 aa)
  6-carboxy-5,6,7,8-tetrahydropterin + H(+) = 7-carboxy-7-carbaguanine + NH4(+)
- QueFC, NADPH-dependent 7-cyano-7-deazaguanine reductase QueF, C-terminal domain (COG0780; EC 1.7.1.13): b2794 (NP_417274.1, 282 aa)
  7-aminomethyl-7-carbaguanine + 2 NADP(+) = 7-cyano-7-carbaguanine + 2 NADPH + 3 H(+)
- QueG, Epoxyqueuosine reductase QueG (queuosine biosynthesis) (COG1600; EC 1.17.99.6): b4166 (NP_418587.1, 379 aa)
  epoxyqueuosine(34) in tRNA + AH2 = queuosine(34) in tRNA + A + H2O
- SelU, tRNA 2-selenouridine synthase SelU, contains rhodanese domain (COG2603; EC 2.5.1.-): b0503 (NP_415036.1, 364 aa)
- SpoU, tRNA G18 (ribose-2'-O)-methylase SpoU (COG0566; EC 2.1.1.34): b2581 (NP_417076.1, 345 aa), b3651 (NP_418108.1, 229 aa), b4180 (NP_418601.1, 243 aa)
  guanosine(18) in tRNA + S-adenosyl-L-methionine = 2'-O-methylguanosine(18) in tRNA + S-adenosyl-L-homocysteine + H(+)
- TadA, tRNA(Arg) A34 adenosine deaminase TadA (COG0590; EC 3.5.4.33): b2559 (NP_417054.2, 167 aa)
  adenosine(34) in tRNA + H2O + H(+) = inosine(34) in tRNA + NH4(+)
- RluF, tRNA(Tyr)-35 pseudouridylate synthase RluF (COG1187): b1135 (NP_415653.4, 217 aa), b1269 (NP_415785.1, 291 aa), b2183 (NP_416688.1, 231 aa), b4022 (NP_418446.1, 290 aa)
- Tgt, Queuine/archaeosine tRNA-ribosyltransferase (COG0343; EC 2.4.2.29): b0406 (NP_414940.1, 375 aa)
  7-aminomethyl-7-carbaguanine + guanosine(34) in tRNA = 7-aminomethyl-7-carbaguanosine(34) in tRNA + guanine
- TilS, tRNA(Ile)-lysidine synthase TilS/MesJ or tRNA-C32 2-thiocytidine synthase TtcA (COG0037; EC 6.3.4.19;EC 2.8.1.-): b0188 (NP_414730.1, 432 aa), b1344 (NP_415860.1, 311 aa)
  cytidine(34) in tRNA(Ile2) + L-lysine + ATP = lysidine(34) in tRNA(Ile2) + AMP + diphosphate + H(+)
- TmcA, tRNA(Met) C34 N-acetyltransferase TmcA (COG1444; EC 2.3.1.193): b2474 (NP_416969.1, 671 aa)
  cytidine(34) in elongator tRNA(Met) + acetyl-CoA + ATP + H2O = N(4)-acetylcytidine(34) in elongator tRNA(Met) + ADP + phosphate + CoA + H(+)
- Trm4, tRNA-C34 or C48 C5-methylase Trm4/Trm9 (COG0144; EC:2.1.1.229;EC 2.1.1.-): b1835 (NP_416349.2, 479 aa), b3289 (NP_417747.1, 429 aa)
  5-(carboxymethyl)uridine(34) in tRNA + S-adenosyl-L-methionine = 5-(2-methoxy-2-oxoethyl)uridine(34) in tRNA + S-adenosyl-L-homocysteine
- Trm7, tRNA-C32/G34 (ribose-2'-O)-methylase Trm7 (COG0293; EC 2.1.1.205): b3179 (NP_417646.1, 209 aa)
  cytidine(32)/guanosine(34) in tRNA + 2 S-adenosyl-L-methionine = 2'-O-methylcytidine(32)/2'-O-methylguanosine(34) in tRNA + 2 S-adenosyl-L-homocysteine + 2 H(+)
- TrmA, tRNA/tmRNA/rRNA uracil-C5-methylase, TrmA/RlmC/RlmD family (COG2265; EC 2.1.1.35;EC 2.1.1.189;EC 2.1.1.190): b0859 (NP_415380.1, 375 aa), b2785 (NP_417265.1, 433 aa), b3965 (NP_418400.1, 366 aa)
  uridine(54) in tRNA + S-adenosyl-L-methionine = 5-methyluridine(54) in tRNA + S-adenosyl-L-homocysteine + H(+); uridine(747) in 23S rRNA + S-adenosyl-L-methionine = 5-methyluridine(747) in 23S rRNA + S-adenosyl-L-homocysteine + H(+); uridine(1939) in 23S rRNA + S-adenosyl-L-methionine = 5-methyluridine(1939) in 23S rRNA + S-adenosyl-L-homocysteine + H(+)
- TrmJ, tRNA-C32,U32 (ribose-2'-O)-methylase TrmJ or a related methyltransferase (COG0565; EC 2.1.1.200): b2532 (NP_417027.1, 246 aa), b4403 (NP_418820.1, 228 aa)
  (1) cytidine(32) in tRNA + S-adenosyl-L-methionine = 2'-O-methylcytidine(32) in tRNA + S-adenosyl-L-homocysteine + H(+). (2) uridine(32) in tRNA + S-adenosyl-L-methionine = 2'-O-methyluridine(32) in tRNA + S-adenosyl-L-homocysteine + H(+)
- Dcm, tRNA-C38 C5-methylase DNMT2/TRDMT1 (COG0270; EC 2.1.1.204): b1961 (NP_416470.1, 472 aa)
  cytidine(38) in tRNA + S-adenosyl-L-methionine = 5-methylcytidine(38) in tRNA + S-adenosyl-L-homocysteine + H(+)
- CmoM, tRNA-U34 5-carboxymethoxyuridine methylase CmoM (COG2227; EC:2.1.1.-): b1137 (NP_415655.1, 221 aa), b2232 (NP_416735.1, 240 aa)
- TapT, tRNA-U47 aminocarboxypropyltransferase TapT (COG1187; EC:2.5.1.25): b1135 (NP_415653.4, 217 aa), b1269 (NP_415785.1, 291 aa), b2183 (NP_416688.1, 231 aa), b4022 (NP_418446.1, 290 aa)
  a uridine in tRNA + S-adenosyl-L-methionine = a 3-[(3S)-3-amino-3-carboxypropyl]uridine in tRNA + S-methyl-5'-thioadenosine + H(+)
- TrmL, tRNA(Leu) C34 or U34 (ribose-2'-O)-methylase TrmL, contains SPOUT domain (COG0219; EC 2.1.1.207): b3606 (NP_418063.1, 157 aa)
  (1) cytidine(34) in tRNA + S-adenosyl-L-methionine = 2'-O-methylcytidine(34) in tRNA + S-adenosyl-L-homocysteine + H(+). (2) 5-carboxymethylaminomethyluridine(34) in tRNA(Leu) + S-adenosyl-L-methionine = 5-carboxymethylaminomethyl-2'-O-methyluridine(34) in tRNA(Leu) + S-adenosyl-L-homocysteine + H(+)
- TrmN6, tRNA1(Val) A37 N6-methylase TrmN6 (COG4123; EC 2.1.1.223): b2575 (NP_417070.2, 245 aa)
  adenosine(37) in tRNA1(Val) + S-adenosyl-L-methionine = N(6)-methyladenosine(37) in tRNA1(Val) + S-adenosyl-L-homocysteine + H(+)
- TrmO, tRNA (Thr-GGU) A37 N6-methylase (COG1720; EC 2.1.1.-): b0195 (NP_414737.1, 235 aa)
- Trm14, tRNA-G6 N2-methylase Trm14 (COG0116; EC 2.1.1.256): b0948 (NP_415468.1, 702 aa)
  guanosine(6) in tRNA + S-adenosyl-L-methionine = N(2)-methylguanosine(6) in tRNA + S-adenosyl-L-homocysteine + H(+)
- TruA, tRNA-U38,U39,U40 pseudouridine synthase TruA (COG0101; EC 5.4.99.12): b2318 (NP_416821.1, 270 aa)
  uridine(38/39/40) in tRNA = pseudouridine(38/39/40) in tRNA
- TruB, tRNA-U55 pseudouridine synthase TruB (COG0130; EC 5.4.99.25): b3166 (NP_417635.1, 314 aa)
  uridine(55) in tRNA = pseudouridine(55) in tRNA
- TruD, tRNA(Glu) U13 pseudouridine synthase TruD (COG0585; EC 5.4.99.27): b2745 (NP_417225.1, 349 aa)
  uridine(13) in tRNA = pseudouridine(13) in tRNA
Not found in this genome: MiaE (COG4445), Pcc1 (COG2892), Trm11 (COG1041), CCA1 (COG1746), Cgi121 (COG1617), Gcd14 (COG2519), Pus10 (COG1258), SEN2 (COG1676), Tan1 (COG1818), Thg1 (COG4021), TiaS (COG1571), TmcAL (COG1323), Trl1 (COG5324), Trm5 (COG2520), TrmFO (COG1206), CmoB (COG0500), TrmK (COG2384), TrmR (COG4122), TrmY (COG1901), Trm1 (COG1867), Trm10 (COG2419), Tyw1 (COG0731), Tyw3 (COG1590),  (COG2117)

Pathway or system: tRNA modification.
